Fatty acid biosynthesis in Pedobacter frigoris

Class: Lipid metabolism. Proteins placed by automatic annotation (unreviewed entries).

Member: enoyl-[acyl-carrier-protein] reductase (NADH) (EC 1.3.1.9); trans-2-enoyl-CoA reductase (NAD(+)) (EC 1.3.1.44). Genes: fabV (FA047_09010, A0A4U1CK32)
  a 2,3-saturated acyl-[ACP] + NAD(+) = a (2E)-enoyl-[ACP] + NADH + H(+) [RHEA:10240]
  a 2,3-saturated acyl-CoA + NAD(+) = a (2E)-enoyl-CoA + NADH + H(+) [RHEA:18177]
Member: beta-ketoacyl-[acyl-carrier-protein] synthase III (EC 2.3.1.180). Genes: fabH (FA047_16360, A0A4U1CBU8), fabH (FA047_11485, A0A4U1CIS2), fabH (FA047_10265, A0A4U1CQA4)
  malonyl-[ACP] + acetyl-CoA + H(+) = 3-oxobutanoyl-[ACP] + CO2 + CoA [RHEA:12080]
Member: 3-oxoacyl-[acyl-carrier-protein] reductase (EC 1.1.1.100). Genes: fabG (FA047_07880, A0A4U1CJM6)
  a (3R)-hydroxyacyl-[ACP] + NADP(+) = a 3-oxoacyl-[ACP] + NADPH + H(+) [RHEA:17397]
Member: beta-ketoacyl-[acyl-carrier-protein] synthase I (EC 2.3.1.41); beta-ketoacyl-[acyl-carrier-protein] synthase II (EC 2.3.1.179). Genes: fabF (FA047_14945, A0A4U1CET1), fabF (FA047_03195, A0A4U1CQK9)
  a fatty acyl-[ACP] + malonyl-[ACP] + H(+) = a 3-oxoacyl-[ACP] + holo-[ACP] + CO2 [RHEA:22836]
  (9Z)-hexadecenoyl-[ACP] + malonyl-[ACP] + H(+) = 3-oxo-(11Z)-octadecenoyl-[ACP] + holo-[ACP] + CO2 [RHEA:55040]
Other members. Genes: accB (FA047_16355, A0A4U1CDA0), acpP (FA047_14950, A0A4U1CGS5)
